Taurine and hypotaurine metabolism - Vulcanisaeta souniana
KEGG pathway vso00430
Organism: Vulcanisaeta souniana (Prokaryotes > Archaea > Thermoproteota > Vulcanisaeta)
The steps and any description are KEGG's general ones. This genome's genes are matched to them by orthology.
Only part of this genome's gene assignments is listed here.
Class: Metabolism > Metabolism of other amino acids

[Reactions]
Taurine => 5-L-Glutamyl-taurine. (5-L-Glutamyl)-peptide + Taurine <=> Peptide + 5-L-Glutamyl-taurine (R01687, EC 2.3.2.2). Catalysed by gamma-glutamyltranspeptidase / glutathione hydrolase: Vsou_00330.
